# O-Antigen nucleotide sugar biosynthesis - Pseudemcibacter aquimaris
KEGG pathway paqi00541
Organism: Pseudemcibacter aquimaris (Prokaryotes > Bacteria > Alphaproteobacteria > Pseudemcibacter)
Derived from the reference map by orthology, which does not show that the pathway is active here.
Class: Metabolism > Glycan biosynthesis and metabolism

[dTDP-L-Rha biosynthesis, Glc-1P => dTDP-L-Rha (module M00793, complete in this genome)]
(1) D-Glucose 1-phosphate => dTDP-glucose. dTTP + D-Glucose 1-phosphate <=> Diphosphate + dTDP-glucose (R02328, EC 2.7.7.24). Catalysed by glucose-1-phosphate thymidylyltransferase: KW060_02750, rfbA (KW060_02990).
(2) dTDP-glucose => dTDP-4-oxo-6-deoxy-D-glucose. dTDP-glucose <=> dTDP-4-oxo-6-deoxy-D-glucose + H2O (R06513, EC 4.2.1.46). Catalysed by dTDP-glucose 4,6-dehydratase: rfbB (KW060_02985).
(3) dTDP-4-oxo-6-deoxy-D-glucose <=> dTDP-4-dehydro-beta-L-rhamnose (R06514, EC 5.1.3.13). Catalysed by dTDP-4-dehydrorhamnose 3,5-epimerase: rfbC (KW060_02995).
(4) dTDP-4-dehydro-beta-L-rhamnose => dTDP-L-rhamnose. dTDP-L-rhamnose + NADP+ <=> dTDP-4-dehydro-beta-L-rhamnose + NADPH + H+ (R02777, EC 1.1.1.133). Catalysed by dTDP-4-dehydrorhamnose reductase: rfbD (KW060_03000).

[UDP-GalNAcA biosynthesis, UDP-GlcNAc => UDP-GalNAcA (module M01036, complete in this genome)]
(1) UDP-N-acetyl-alpha-D-glucosamine => UDP-N-acetyl-2-amino-2-deoxy-D-glucuronate. UDP-N-acetyl-alpha-D-glucosamine + 2 NAD+ + H2O <=> UDP-N-acetyl-2-amino-2-deoxy-D-glucuronate + 2 NADH + 2 H+ (R00421, EC 1.1.1.136). Catalysed by UDP-N-acetyl-D-glucosamine/UDP-N-acetyl-D-galactosamine dehydrogenase: tviB (KW060_14910).
(2) UDP-N-acetyl-2-amino-2-deoxy-D-glucuronate <=> UDP-N-acetyl-D-galactosaminuronic acid (R08706, EC 5.1.3.45). Catalysed by UDP-N-acetylglucosamine/UDP-N-acetyl-alpha-D-glucosaminouronate 4-epimerase: tviC (KW060_14915).
(3) From the substrate of step 1: UDP-N-acetyl-alpha-D-glucosamine <=> UDP-N-acetyl-D-galactosamine (R00418, EC 5.1.3.7). Catalysed by UDP-N-acetylglucosamine/UDP-N-acetyl-alpha-D-glucosaminouronate 4-epimerase: tviC.
(4) UDP-N-acetyl-D-galactosamine => UDP-N-acetyl-D-galactosaminuronic acid. UDP-N-acetyl-D-galactosamine + 2 NAD+ + H2O <=> UDP-N-acetyl-D-galactosaminuronic acid + 2 NADH + 2 H+ (R06894, EC 1.1.1.-). Catalysed by UDP-N-acetyl-D-glucosamine/UDP-N-acetyl-D-galactosamine dehydrogenase: tviB.

[UDP-ManNAc3NAcA biosynthesis, UDP-GlcNAc => UDP-ManNAc3NAcA (module M01035, complete in this genome)]
(1) UDP-N-acetyl-alpha-D-glucosamine => UDP-N-acetyl-2-amino-2-deoxy-D-glucuronate. Reaction R00421 (tviB), as in step 1 of module M01036.
(2) UDP-N-acetyl-2-amino-2-deoxy-D-glucuronate => UDP-2-acetamido-2-deoxy-alpha-D-ribo-hex-3-uluronate. UDP-N-acetyl-2-amino-2-deoxy-D-glucuronate + NAD+ <=> UDP-2-acetamido-2-deoxy-alpha-D-ribo-hex-3-uluronate + NADH + H+ (R10140, EC 1.1.1.335). Catalysed by UDP-N-acetyl-2-amino-2-deoxyglucuronate dehydrogenase: KW060_14930.
(3) UDP-2-acetamido-2-deoxy-alpha-D-ribo-hex-3-uluronate => UDP-2-acetamido-3-amino-2,3-dideoxy-alpha-D-glucuronate. Reaction R10141. No gene is listed for this step.
(4) UDP-2-acetamido-3-amino-2,3-dideoxy-alpha-D-glucuronate => UDP-2,3-diacetamido-2,3-dideoxy-alpha-D-glucuronate. Acetyl-CoA + UDP-2-acetamido-3-amino-2,3-dideoxy-alpha-D-glucuronate <=> CoA + UDP-2,3-diacetamido-2,3-dideoxy-alpha-D-glucuronate (R10100, EC 2.3.1.201). Catalysed by UDP-2-acetamido-3-amino-2,3-dideoxy-glucuronate N-acetyltransferase: KW060_14935.
(5) UDP-2,3-diacetamido-2,3-dideoxy-alpha-D-glucuronate <=> UDP-2,3-diacetamido-2,3-dideoxy-alpha-D-mannuronate (R09600, EC 5.1.3.23). Catalysed by UDP-GlcNAc3NAcA epimerase: wecB (KW060_14990).

[Further reactions]
  GDP-4-dehydro-6-deoxy-D-mannose => GDP-4-amino-4,6-dideoxy-alpha-D-mannose. GDP-4-amino-4,6-dideoxy-alpha-D-mannose + 2-Oxoglutarate <=> GDP-4-dehydro-6-deoxy-D-mannose + L-Glutamate (R10460, EC 2.6.1.102). Catalysed by perosamine synthetase: KW060_14955.
  N-Acetyl-alpha-D-glucosamine 1-phosphate => UDP-N-acetyl-alpha-D-glucosamine. UTP + N-Acetyl-alpha-D-glucosamine 1-phosphate <=> Diphosphate + UDP-N-acetyl-alpha-D-glucosamine (R00416, EC 2.7.7.23). Catalysed by bifunctional UDP-N-acetylglucosamine pyrophosphorylase / glucosamine-1-phosphate N-acetyltransferase: glmU (KW060_07485).

[Other genes on the map]
  KW060_03365: phosphomannomutase/phosphoglucomutase [K01840; EC 5.4.2.8]

[Modules complete in this genome]
  dTDP-L-Rha biosynthesis, Glc-1P => dTDP-L-Rha (M00793)
  UDP-GalNAcA biosynthesis, UDP-GlcNAc => UDP-GalNAcA (M01036)
  UDP-ManNAc3NAcA biosynthesis, UDP-GlcNAc => UDP-ManNAc3NAcA (M01035)
